A KEGG organism pathway
Organism: Gottschalkia acidurici (Prokaryotes > Bacteria > other Bacillota > Gottschalkia)
Genes are placed on KEGG's reference pathway by orthology. The organism may not use every step.

Reactions
- L-Aspartate => 4-Phospho-L-aspartate. ATP + L-Aspartate <=> ADP + 4-Phospho-L-aspartate (R00480, EC 2.7.2.4). Catalysed by aspartate kinase: lysC1 (Curi_c00670), lysC2 (Curi_c11810).
- Sulfate => Adenylyl sulfate. ATP + Sulfate <=> Diphosphate + Adenylyl sulfate (R00529, EC 2.7.7.4). Catalysed by bifunctional enzyme CysN/CysC: cysN (Curi_c25190); sulfate adenylyltransferase subunit 2: cysD5 (Curi_c25200).
- Pyruvate + L-Aspartate 4-semialdehyde => (2S,4S)-4-Hydroxy-2,3,4,5-tetrahydrodipicolinate. L-Aspartate 4-semialdehyde + Pyruvate <=> (2S,4S)-4-Hydroxy-2,3,4,5-tetrahydrodipicolinate + H2O (R10147, EC 4.3.3.7). Catalysed by 4-hydroxy-tetrahydrodipicolinate synthase: dapA (Curi_c11790).
- (2S,4S)-4-Hydroxy-2,3,4,5-tetrahydrodipicolinate => 2,3,4,5-Tetrahydrodipicolinate. 2,3,4,5-Tetrahydrodipicolinate + NAD+ + H2O <=> (2S,4S)-4-Hydroxy-2,3,4,5-tetrahydrodipicolinate + NADH + H+ (R04198, EC 1.17.1.8). Catalysed by 4-hydroxy-tetrahydrodipicolinate reductase: dapB (Curi_c11780).
- (2S,4S)-4-Hydroxy-2,3,4,5-tetrahydrodipicolinate => 2,3,4,5-Tetrahydrodipicolinate. 2,3,4,5-Tetrahydrodipicolinate + NADP+ + H2O <=> (2S,4S)-4-Hydroxy-2,3,4,5-tetrahydrodipicolinate + NADPH + H+ (R04199, EC 1.17.1.8). Catalysed by 4-hydroxy-tetrahydrodipicolinate reductase: dapB.

Other genes on the map
- asd (Curi_c11800): aspartate-semialdehyde dehydrogenase Asd [K00133; EC 1.2.1.11]

The pathway described above: Monobactam biosynthesis - Gottschalkia acidurici
KEGG pathway cad00261
Class: Metabolism > Biosynthesis of other secondary metabolites

Monobactams are beta-lactam antibiotics containing a monocyclic beta-lactam nucleus, which is structurally different from penicillin and cephalosporin core structures with another fused ring. This diagram shows biosynthesis of nocardicin A, a naturally occurring monobactam, via the pentapeptide formed by condensation of L-4-hydroxyphenylglycine (L-pHPG), L-arginine and L-serine. Other naturally occurring monobactams are also shown but the biosynthetic pathway is not yet fully characterized. Sulfazecin and other 3-aminomonobactamic acid derivatives are derived from serine or threonine, and tabtoxinine-beta-lactam is a phytotoxin. Aztreonam, a synthetic monobactam originally isolated as SQ 26,180 from Chromobacterium violaceum, is the first clinically used monobactam.
